Organism: Marinobacter vulgaris. Proteins placed by automatic annotation (unreviewed entries).

Member: glucosamine-1-phosphate N-acetyltransferase (EC 2.3.1.157); UDP-N-acetylglucosamine diphosphorylase (EC 2.7.7.23). Genes: glmU (DIT71_05735, A0A2V3ZNX9)
  alpha-D-glucosamine 1-phosphate + acetyl-CoA = N-acetyl-alpha-D-glucosamine 1-phosphate + CoA + H(+) [RHEA:13725]
  N-acetyl-alpha-D-glucosamine 1-phosphate + UTP + H(+) = UDP-N-acetyl-alpha-D-glucosamine + diphosphate [RHEA:13509]
Member: UDP-3-O-(3-hydroxymyristoyl)glucosamine N-acyltransferase (EC 2.3.1.191). Genes: lpxD (DIT71_16310, A0A2V3ZH82)
  a UDP-3-O-[(3R)-3-hydroxyacyl]-alpha-D-glucosamine + a (3R)-hydroxyacyl-[ACP] = a UDP-2-N,3-O-bis[(3R)-3-hydroxyacyl]-alpha-D-glucosamine + holo-[ACP] + H(+) [RHEA:53836]
Member: lipid-A-disaccharide synthase (EC 2.4.1.182). Genes: lpxB (DIT71_16295, A0A2V3ZFS0)
  a lipid X + a UDP-2-N,3-O-bis[(3R)-3-hydroxyacyl]-alpha-D-glucosamine = a lipid A disaccharide + UDP + H(+) [RHEA:67828]

Pathway: LPS lipid A biosynthesis (bacterial outer membrane biogenesis) in Marinobacter vulgaris.
